Protein pupylation in Mycolicibacterium agri

Class: Protein modification. Proteins placed by automatic annotation (unreviewed entries).

Other members. Genes: pafA (CQY20_16835, A0A2A7MZK5)
